# LOC107424194 targets

Organism: Ziziphus jujuba
Source: PlantRegMap
Method: promoter scan with the factor's binding motif, no further support

Genes with the motif in their promoter (536):
LOC107411091, LOC107406836, LOC107421468, LOC107414415, LOC107423719, LOC107412458, LOC107424661, LOC107421516, LOC107412789, LOC107407348, TRNAQ-CUG, LOC107418227, LOC107435942, LOC107414254, LOC107413201, LOC107415435, LOC107432757, LOC107427635, LOC107417485, LOC107417666, LOC107429571, LOC107417602, LOC107425853, LOC107418971, LOC107410950,
LOC107413890, LOC107414878, LOC107429182, LOC107420511, LOC107420024, LOC107420954, LOC107428081, LOC107416949, LOC107405605, LOC107415302, LOC107422210, LOC107425798, LOC107403682, LOC107427016, LOC107434703, LOC107404168, LOC107414475, LOC107424403, LOC107423857, LOC107427818, LOC107425719, LOC107424494, LOC107424709, LOC107429820, LOC107425713,
LOC107417626, LOC107429606, LOC107404095, LOC107405859, LOC107434871, LOC107421782, LOC107419626, LOC107425804, LOC107429605, LOC107412248, LOC107407676, LOC107414871, LOC107411166, LOC107406771, LOC107413196, LOC107410957, LOC107425953, LOC107422724, LOC107417461, LOC107415214, LOC107408170, LOC107427981, LOC107419236, LOC107408267, LOC107418968,
LOC107429291, LOC107414880, LOC107404817, LOC107429361, LOC107408072, LOC107426784, LOC107408390, LOC107409210, LOC107433269, LOC107415223, LOC107429715, LOC107429445, LOC107416611, TRNAE-UUC, LOC107408435, LOC107406756, LOC107435040, LOC107432085, LOC107431934, LOC107416778, LOC107412938, LOC107435948, LOC107433611, LOC107403964, LOC107414013,
LOC107433059, LOC107428193, LOC107408095, LOC107432061, LOC107425305, LOC107417376, LOC107411368, LOC107429629, LOC107425193, LOC107422832, LOC107420053, LOC107412994, LOC107425037, LOC107432130, LOC107404996, LOC107412920, LOC107418249, LOC107430674, LOC107413852, LOC107428036, LOC107422622, LOC107415080, LOC107425237, LOC107430293, LOC107435419,
LOC107423543, LOC107405543, LOC107417913, LOC107423142, LOC107403903, LOC107434498, LOC107426824, LOC107415062, LOC107418656, LOC107427862, LOC107435521, LOC107433860, LOC107411290, LOC107430309, LOC107419012, LOC107424129, LOC107410233, LOC107433973, LOC107417335, LOC107409085, LOC107420327, LOC107417517, LOC107426886, LOC107420015, LOC107425955,
LOC107405252, LOC107420602, LOC107427573, LOC107425888, LOC107412534, LOC107417393, LOC107425233, LOC107414452, LOC107420393, LOC107419263, LOC107427611, LOC107410224, LOC107418776, LOC107427060, LOC107425194, LOC107433992, LOC107431041, LOC107429440, LOC107428722, LOC107415367, LOC107426126, LOC107413368, LOC107420370, LOC107419645, LOC107415265,
LOC107429570, LOC107404210, LOC107405218, LOC107420587, LOC107408319, LOC107423053, LOC107430400, LOC107421704, LOC107424957, LOC107410796, LOC107430022, LOC107429748, LOC107428483, LOC107404752, LOC107421979, LOC107428080, LOC107420928, LOC107415707, LOC107422103, LOC107431947, LOC107417919, LOC107414931, LOC107411361, LOC107405023, LOC107412291,
LOC107427727, LOC107414262, LOC107420219, LOC107403586, LOC107406346, LOC107427661, LOC107409919, LOC107426498, LOC107417915, LOC107424470, LOC107429579, LOC107427018, LOC107410321, LOC107410494, LOC107408918, LOC107406483, LOC107416421, LOC107432099, LOC107426606, LOC107412510, LOC107412481, LOC107403666, LOC107408421, LOC107429700, LOC107430434,
LOC107403983, LOC107422815, LOC107414235, LOC107430889, LOC107406990, LOC107420213, LOC107407546, LOC107423505, LOC107404029, LOC107425381, TRNAI-AAU, LOC107409828, LOC107420045, LOC107408930, LOC107419564, LOC107418607, LOC107423651, LOC107412759, LOC107416392, LOC107411213, LOC107405295, LOC107430868, LOC107420431, LOC107406847, LOC107404886,
LOC107435127, LOC107423173, LOC107421570, LOC107426738, LOC107415794, LOC107434766, LOC107429175, LOC107405530, LOC107406795, LOC107427008, LOC107424042, LOC107427492, LOC107404825, LOC107404725, LOC107406344, LOC107409494, LOC107422197, LOC107419333, LOC107432291, LOC107417460, LOC107419991, LOC107431186, LOC107417558, LOC107412982, LOC107405604,
LOC107416869, LOC107420005, LOC107411139, LOC107408391, LOC107408670, LOC107432602, LOC107404736, LOC107417488, LOC107412232, LOC107412561, LOC107417039, LOC107431425, LOC107412573, LOC107434082, LOC107421124, LOC107428303, LOC107435515, LOC107415796, LOC107406432, LOC107430314, LOC107430412, LOC107413171, LOC107421951, LOC107434701, LOC107425717,
LOC107431317, LOC107405634, LOC107424228, LOC107425161, LOC107428677, LOC107414332, LOC107412122, LOC107424493, LOC107406010, LOC107424632, LOC107435115, LOC107427391, LOC107416556, LOC107421261, LOC107430260, LOC107411402, LOC107433694, LOC107427306, LOC107423301, LOC107422700, LOC107426333, LOC107430676, LOC107421515, LOC107429181, LOC107407363,
LOC107412774, LOC107417932, LOC107418680, LOC107431106, LOC107420911, LOC107424613, LOC107426610, LOC107406834, LOC107421160, LOC107414605, LOC107403850, LOC107423972, LOC107426715, LOC107426775, LOC107414284, LOC107424464, LOC107410405, LOC107413244, LOC107433698, LOC107417898, LOC107407493, LOC107420225, LOC107416767, LOC107405738, LOC107432531,
LOC107429241, LOC107431945, LOC107434512, LOC107408632, LOC107420156, LOC107415844, LOC107418907, LOC107411027, LOC107412559, LOC107432765, LOC107424945, LOC107404172, LOC107425778, LOC107428932, LOC107435126, LOC107424285, LOC107423937, LOC107431314, LOC107427854, LOC107413363, LOC107403781, LOC107429846, LOC107433825, LOC107425993, LOC107409498,
LOC107432559, LOC107432030, LOC107420399, LOC107428159, LOC107416561, LOC107424579, LOC107433737, LOC107432777, LOC107415531, LOC107427720, LOC107428420, LOC107421234, LOC107431571, LOC107435918, LOC107428719, LOC107419781, LOC107422945, LOC107427964, LOC107405601, LOC107420056, LOC107424172, LOC107418662, LOC107423136, LOC107412610, LOC107405573,
LOC107435027, LOC107419020, LOC107415403, LOC107422956, LOC107410558, LOC107409351, LOC107433859, LOC107415438, LOC107430392, LOC107406411, LOC107405139, LOC107423330, LOC107419194, LOC107416103, LOC107413107, LOC107418452, LOC107417151, LOC107421155, LOC107415089, LOC107431966, LOC107414589, LOC107434704, LOC107432546, LOC107418311, LOC107427501,
LOC107417134, LOC107406078, LOC107404498, LOC107424446, LOC107431419, LOC107434497, LOC107406821, LOC107430487, LOC107413274, LOC107423619, LOC107431457, LOC107416610, LOC107405783, LOC107422674, LOC107404467, LOC107429592, LOC107423936, LOC107406138, LOC107417521, LOC107412989, LOC107406807, LOC107406885, LOC107426426, LOC107423928, LOC107435338,
LOC107411293, LOC107426334, LOC107403465, LOC107410605, LOC107427795, LOC107412088, LOC107429385, LOC107434271, LOC107431387, LOC107404076, LOC107429124, LOC107432369, LOC107407021, LOC107403667, LOC107422955, LOC107429489, LOC107413281, LOC107416482, LOC107416790, LOC107417713, LOC107403858, LOC107418000, LOC107426975, LOC107406690, LOC107420506,
LOC107415167, LOC107413731, LOC107416447, LOC107433368, LOC107434886, LOC107405004, LOC107405322, LOC107432016, LOC107412670, LOC107428005, LOC107424654, LOC107407311, LOC107413980, LOC107415825, LOC107404468, LOC107432576, LOC107417926, LOC107416475, LOC107410316, LOC107414260, LOC107415439, LOC107410717, LOC107434884, LOC107423256, LOC107411203,
LOC107426526, LOC107425056, LOC107419060, LOC107412875, LOC107404826, LOC107422577, LOC107429416, LOC107426626, LOC107418557, LOC107421419, LOC107420395, LOC107409182, LOC107415333, LOC107424080, LOC107434926, LOC107405529, LOC107417494, LOC107406841, LOC107416431, LOC107422278, LOC107405417, LOC107418916, LOC107433669, LOC107432802, LOC107418321,
LOC107416557, LOC107429883, LOC107419508, LOC107419800, LOC107429178, LOC107422853, LOC107424965, LOC107406286, LOC107407622, LOC107408971, LOC107412406

Product: transcription factor UNE10
